Valine, leucine and isoleucine degradation in Agromyces flavus CPCC 202695
Subsystem of EMBL GEMs Agromyces flavus CPCC 202695, a genome-scale metabolic model of Agromyces flavus CPCC 202695. It holds 4 reactions and 2 genes.
The model file names no subsystems; reactions are grouped by the subsystem or pathway that their identifiers have in BiGG, VMH, KEGG or MetaCyc, so a group may be only a fragment of its pathway.

1. 3-hydroxyacyl-CoA dehydratase (3-hydroxyisobutyryl-CoA) (mitochondria) (ECOAH12), EC 4.2.1.17
   H2O + 2-Methylprop-2-enoyl-CoA => (S)-3-Hydroxyisobutyryl-CoA  (cytosol)

2. 2 Methylprop 2 enoyl CoA  2 Methylbut 2 enoyl CoA (ECOAH9ir), EC 4.2.1.17
   H2O + Trans-2-Methylbut-2-enoyl-CoA <=> (S)-3-Hydroxy-2-methylbutyryl-CoA  (cytosol)
   Genes: WP_092674884.1

3. 3 hydroxyacyl CoA dehydrogenase  2 Methylacetoacetyl CoA (HACD9), EC 1.1.1.35
   NAD+ + (S)-3-Hydroxy-2-methylbutyryl-CoA <=> H+ + NADH + 2-Methyl-3-acetoacetyl-CoA  (cytosol)

4. 2-Methylacetyl-CoA thiolase (MACCOAT), EC 2.3.1.9
   CoA + 2-Methyl-3-acetoacetyl-CoA => Acetyl-CoA + Propanoyl-CoA  (cytosol)
   Genes: WP_092669422.1